Gut microbiome atlas model msp_1098: Pyruvate metabolism
Organism: unclassified Clostridiales 5 (metagenomic species pangenome msp_1098)
8 reactions.
The model file names no subsystems; reactions are grouped by the subsystem or pathway that their identifiers have in BiGG, VMH, KEGG or MetaCyc, so a group may be only a fragment of its pathway.

1. ATP:pyruvate,orthophosphate phosphotransferase (rxn00151), EC 2.7.9.1
   PPi + AMP + Phosphoenolpyruvate => ATP + Phosphate + Pyruvate + H+  (cytosol)

2. Acetyl-CoA:formate C-acetyltransferase (rxn00157), EC 2.3.1.54
   CoA + Pyruvate => Acetyl-CoA + Formate  (cytosol)

3. (S)-Malate:NADP+ oxidoreductase(oxaloacetate-decarboxylating) (rxn00159), EC 1.1.1.38, 1.1.1.39, 1.1.1.40, 4.1.1.3
   NAD + L-Malate <=> NADH + CO2 + Pyruvate  (cytosol)

4. (S)-Malate:NADP+ oxidoreductase(oxaloacetate-decarboxylating) (rxn00161), EC 1.1.1.38, 1.1.1.39, 1.1.1.40, 4.1.1.3
   NADP + L-Malate <=> NADPH + CO2 + Pyruvate  (cytosol)

5. (R)-Lactate:NAD+ oxidoreductase (rxn00500), EC 1.1.1.28
   NADH + Pyruvate + H+ => NAD + D-Lactate  (cytosol)

6. Oxaloacetate carboxy-lyase (rxn00162), EC 4.1.1.3
   Oxaloacetate + H+ => CO2 + Pyruvate  (cytosol)

7. S-(2-Hydroxyacyl)glutathione hydrolase (rxn01274), EC 3.1.2.6
   H2O + (R)-S-Lactoylglutathione => GSH + H+ + D-Lactate  (cytosol)

8. NTP:pyruvate O2-phosphotransferase (rxn01667), EC 2.7.1.40
   Phosphoenolpyruvate + NDP => Pyruvate + NTP  (cytosol)